One subsystem of 16bestgem Fragilariopsis cylindrus, a genome-scale metabolic model of Fragilariopsis cylindrus: 6 reactions and 25 genes.

reaction | equation | compartment | EC | gene rule | PMID
(2S,3S)-3-hydroxy-2-methylbutanoyl-CoA:NAD+ oxidoreductase | NAD+ + (2S,3S)-3-hydroxy-2-methylbutanoyl-CoA <-> H+ + NADH + 2-methylacetoacetyl-CoA | cytosol | - | FRACYDRAFT_229426 | -
putative acetyl-CoA acyltransferase | 2-methylacetoacetyl-CoA + CoA <-> propanoyl-CoA + acetyl-CoA | cytosol | - | (FRACYDRAFT_207731) or (FRACYDRAFT_183437) or (FRACYDRAFT_268162) or (FRACYDRAFT_207546) or (FRACYDRAFT_242051) or (FRACYDRAFT_274265) | -
branched-chain amino acid aminotransferase II | L-isoleucine + 2-oxoglutarate <-> L-glutamate + (3S)-3-methyl-2-oxopentanoate | cytosol | - | (FRACYDRAFT_247568) or (FRACYDRAFT_275677) or (FRACYDRAFT_246460) or (FRACYDRAFT_259813) | -
(S)-3-methyl-2-oxopentanoate dehydrogenase (acylating) | (3S)-3-methyl-2-oxopentanoate + NAD+ + CoA <-> (2S)-2-methylbutanoyl-CoA + NADH + CO2 | cytosol | - | (FRACYDRAFT_208648) or (FRACYDRAFT_178096) or (FRACYDRAFT_186364) | -
2-methyl branched chain acyl-CoA dehydrogenase | (2S)-2-methylbutanoyl-CoA + an oxidized electron-transfer flavoprotein + H+ <-> (E)-2-methylcrotonoyl-CoA + a reduced electron-transfer flavoprotein | cytosol | - | (FRACYDRAFT_291593) or (FRACYDRAFT_187779) | -
tiglyl-CoA hydratase | (2S,3S)-3-hydroxy-2-methylbutanoyl-CoA <-> (E)-2-methylcrotonoyl-CoA + H2O | cytosol | - | (FRACYDRAFT_219878) or (FRACYDRAFT_158338) or (FRACYDRAFT_193150) or (FRACYDRAFT_224685) or (FRACYDRAFT_273959) or (FRACYDRAFT_261534) or (FRACYDRAFT_244956) or (FRACYDRAFT_158729) or (FRACYDRAFT_235018) | -

Subsystem: L-isoleucine degradation I